A KEGG organism pathway
Organism: Halovivax ruber (Prokaryotes > Archaea > Methanobacteriota > Halovivax)
The steps and any description are KEGG's general ones. This genome's genes are matched to them by orthology.

Reactions:
- D-Glucose 1-phosphate => dTDP-glucose. dTTP + D-Glucose 1-phosphate <=> Diphosphate + dTDP-glucose (R02328, EC 2.7.7.24). Catalysed by glucose-1-phosphate thymidylyltransferase: Halru_1210, Halru_2963, Halru_0714, Halru_1031, Halru_2871, Halru_1028; UDP-N-acetylglucosamine diphosphorylase / glucose-1-phosphate thymidylyltransferase / UDP-N-acetylgalactosamine diphosphorylase / glucosamine-1-phosphate N-acetyltransferase / galactosamine-1-phosphate N-acetyltransferase: Halru_1029.
- D-Glucose 1-phosphate <=> D-Glucose 6-phosphate (R08639, EC 5.4.2.2). Catalysed by phosphomannomutase / phosphoglucomutase: Halru_3163.
- 1D-myo-Inositol 3-phosphate => myo-Inositol. 1D-myo-Inositol 3-phosphate + H2O <=> myo-Inositol + Orthophosphate (R01187, EC 3.1.3.25). Catalysed by myo-inositol-1(or 4)-monophosphatase: Halru_1658, Halru_1429.
- D-Glucose => D-Glucose 6-phosphate. ATP + D-Glucose <=> ADP + D-Glucose 6-phosphate (R00299, EC 2.7.1.2). Catalysed by glucokinase: Halru_2423.

Compounds on the reference map, across all species:
D-Glucose; D-Glucose 6-phosphate; D-Glucose 1-phosphate; myo-Inositol; Streptomycin; dTDP-4-dehydro-beta-L-rhamnose; 2,4,6/3,5-Pentahydroxycyclohexanone; dTDP-glucose; Streptidine 6-phosphate; Streptomycin 6-phosphate; 1-Amino-1-deoxy-scyllo-inositol; Dihydrostreptomycin 6-phosphate; 1-Amino-1-deoxy-scyllo-inositol 4-phosphate; 1-Guanidino-1-deoxy-scyllo-inositol 4-phosphate; 1D-1-Guanidino-3-amino-1,3-dideoxy-scyllo-inositol; dTDP-L-rhamnose; dTDP-L-dihydrostreptose; 1D-myo-Inositol 3-phosphate; 1-Guanidino-1-deoxy-scyllo-inositol; 1D-1-Guanidino-1-deoxy-3-dehydro-scyllo-inositol; O-(1->4)-alpha-L-Dihydrostreptosyl-streptidine 6-phosphate; NDP-N-methyl-L-glucosamine; N1-Amidinostreptamine 6-phosphate; dTDP-4-oxo-6-deoxy-D-glucose

The pathway described above: Streptomycin biosynthesis - Halovivax ruber
KEGG pathway hru00521
Class: Metabolism > Biosynthesis of other secondary metabolites

Streptomycin is an aminocyclitol-aminoglycoside antibiotic produced by Streptomyces griseus. Streptomycin consists of aminocyclitol (streptidine), 6-deoxyhexose (streptose), and N-methyl-L-glucosamine moieties, which are formed by independent biosynthetic pathways. All of the moieties are derived from D-glucose. The streptidine moiety is synthesized via myo-inositol, which is then oxidized at C-1 and transaminated to give scyllo-inosamine. After phosphorylation, the compound is transamidinated by arginine. The same procedure is repeated at the C-3 position. The streptose moiety is made from D-glucose via a dTDP-glucose pathway. The exact biosynthetic route for the N-methyl-L-glucosamine moiety is unknown, though the biosynthetic gene cluster have been proposed.
